Nutrient uptake > phosphorus assimilation > phosphate homeostasis > E2 ubiquitin-conjugating protein (PHO2)
Lactuca sativa, MapMan bin assignment (PLAZA 5.0)

Identifier: 25.3.3.1
Parent bin: Nutrient uptake > phosphorus assimilation > phosphate homeostasis

Genes assigned to this bin (2):
- Lsat_1_v5_gn_5_39960
- Lsat_1_v5_gn_4_53041
